DNA replication in Ciona savignyi

Class: Genetic information processing. Proteins placed by automatic annotation (unreviewed entries).

Member: ribonucleoside-diphosphate reductase (EC 1.17.4.1). Genes: ENSCSAVG00000011317.1 (H2ZNV8)
  a 2'-deoxyribonucleoside 5'-diphosphate + [thioredoxin]-disulfide + H2O = a ribonucleoside 5'-diphosphate + [thioredoxin]-dithiol [RHEA:23252]
